Organism: Corynebacterium phocae. Proteins placed by automatic annotation (unreviewed entries).

Sub-pathway: isopentenyl diphosphate from 1-deoxy-D-xylulose 5-phosphate
Step 1 of 6: 1-deoxy-D-xylulose-5-phosphate reductoisomerase (EC 1.1.1.267). Genes: dxr (CPHO_04815, A0A1L7D6E8)
  2-C-methyl-D-erythritol 4-phosphate + NADP(+) = 1-deoxy-D-xylulose 5-phosphate + NADPH + H(+) [RHEA:13717]
Step 2 of 6: 2-C-methyl-D-erythritol 4-phosphate cytidylyltransferase (EC 2.7.7.60). Genes: ispD (CPHO_02165, A0A1L7D192)
  2-C-methyl-D-erythritol 4-phosphate + CTP + H(+) = 4-CDP-2-C-methyl-D-erythritol + diphosphate [RHEA:13429]
Step 3 of 6: 4-(cytidine 5'-diphospho)-2-C-methyl-D-erythritol kinase (EC 2.7.1.148). Genes: ispE (CPHO_08680, A0A1L7D4L2)
  4-CDP-2-C-methyl-D-erythritol + ATP = 4-CDP-2-C-methyl-D-erythritol 2-phosphate + ADP + H(+) [RHEA:18437]
Step 4 of 6: 2-C-methyl-D-erythritol 2,4-cyclodiphosphate synthase (EC 4.6.1.12). Genes: ispF (CPHO_02170, A0A1L7D1D7)
  4-CDP-2-C-methyl-D-erythritol 2-phosphate = 2-C-methyl-D-erythritol 2,4-cyclic diphosphate + CMP [RHEA:23864]
Step 5 of 6: (E)-4-hydroxy-3-methylbut-2-enyl-diphosphate synthase (flavodoxin) (EC 1.17.7.3). Genes: ispG (CPHO_04825, A0A1L7D2H5)
  (2E)-4-hydroxy-3-methylbut-2-enyl diphosphate + oxidized [flavodoxin] + H2O + 2 H(+) = 2-C-methyl-D-erythritol 2,4-cyclic diphosphate + reduced [flavodoxin] [RHEA:43604]
Step 6 of 6: 4-hydroxy-3-methylbut-2-enyl diphosphate reductase (EC 1.17.7.4). Genes: ispH (CPHO_08025, A0A1L7D400)
  dimethylallyl diphosphate + 2 oxidized [2Fe-2S]-[ferredoxin] + H2O = (2E)-4-hydroxy-3-methylbut-2-enyl diphosphate + 2 reduced [2Fe-2S]-[ferredoxin] + 2 H(+) [RHEA:24825]
  isopentenyl diphosphate + 2 oxidized [2Fe-2S]-[ferredoxin] + H2O = (2E)-4-hydroxy-3-methylbut-2-enyl diphosphate + 2 reduced [2Fe-2S]-[ferredoxin] + 2 H(+) [RHEA:24488]

Pathway: isopentenyl diphosphate biosynthesis via DXP pathway (isoprenoid biosynthesis) in Corynebacterium phocae.
